# Quorum sensing - Flavobacterium adiutor
KEGG pathway fadi02024
Organism: Flavobacterium adiutor (Prokaryotes > Bacteria > Bacteroidota > Flavobacterium)
Genes are placed on KEGG's reference pathway by orthology. The organism may not use every step.
Only part of this genome's gene assignments is listed here.
Class: Cellular Processes > Cellular community - prokaryotes

Quorum sensing (QS) is a regulatory system that allows bacteria to share information about cell density and adjust gene expression accordingly. All QS bacteria produce and release chemical signal molecules called autoinducers (AIs) that increase in concentration as a function of cell density. The most commonly studied AIs belong to one of the following three categories: acylated homoserine lactones, also referred to as AI-1, used by Gram-negative bacteria; peptide signals, used by Gram-positive bacteria; and AI-2, used by both Gram-negative and Gram-positive bacteria. QS can be divided into at least 4 steps: production of AIs by the bacterial cell; release of AIs, either actively or passively, into the surrounding environment; recognition of AIs by specific receptors; and leading to changes in gene regulation once they exceed a threshold concentration. The processes controlled by QS include virulence, competence, conjugation, antibiotic production, motility, sporulation, and biofilm formation.

Genes
- secG (ACNC7R_17790): preprotein translocase subunit SecG [K03075]
- secY (ACNC7R_03390): preprotein translocase subunit SecY [K03076]
- ftsY (ACNC7R_05970): fused signal recognition particle receptor [K03110]
